Phosphonate and phosphinate metabolism - Mycobacterium burgundiense
KEGG pathway mbug00440
Organism: Mycobacterium burgundiense (Prokaryotes > Bacteria > Actinomycetota > Mycolicibacterium)
Genes are placed on KEGG's reference pathway by orthology. The organism may not use every step.
Only part of this genome's gene assignments is listed here.
Class: Metabolism > Metabolism of other amino acids

[Reactions]
  Methylphosphonate => alpha-D-Ribose 1-methylphosphonate 5-triphosphate. ATP + Methylphosphonate <=> alpha-D-Ribose 1-methylphosphonate 5-triphosphate + Adenine (R10185, EC 2.7.8.37). Catalysed by alpha-D-ribose 1-methylphosphonate 5-triphosphate synthase subunit PhnI: MU0053_002223; alpha-D-ribose 1-methylphosphonate 5-triphosphate synthase subunit PhnH: MU0053_002222; alpha-D-ribose 1-methylphosphonate 5-triphosphate synthase subunit PhnG: MU0053_002221.
  alpha-D-Ribose 1-methylphosphonate 5-triphosphate => alpha-D-Ribose 1-methylphosphonate 5-phosphate. alpha-D-Ribose 1-methylphosphonate 5-triphosphate + H2O <=> alpha-D-Ribose 1-methylphosphonate 5-phosphate + Diphosphate (R10186, EC 3.6.1.63). Catalysed by alpha-D-ribose 1-methylphosphonate 5-triphosphate diphosphatase: MU0053_002227.
  alpha-D-Ribose 1-methylphosphonate 5-phosphate => Methane + alpha-D-Ribose 1,2-cyclic phosphate 5-phosphate. alpha-D-Ribose 1-methylphosphonate 5-phosphate + S-Adenosyl-L-methionine + Reduced acceptor <=> alpha-D-Ribose 1,2-cyclic phosphate 5-phosphate + Methane + L-Methionine + 5'-Deoxyadenosine + Acceptor (R10204, EC 4.7.1.1). Catalysed by alpha-D-ribose 1-methylphosphonate 5-phosphate C-P lyase: MU0053_002224.
  alpha-D-Ribose 1,2-cyclic phosphate 5-phosphate => D-Ribose 1,5-bisphosphate. alpha-D-Ribose 1,2-cyclic phosphate 5-phosphate + H2O <=> D-Ribose 1,5-bisphosphate (R10205, EC 3.1.4.55). Catalysed by phosphoribosyl 1,2-cyclic phosphate phosphodiesterase: MU0053_004053.
